Organism: Halomonas ventosae. Proteins placed by automatic annotation (unreviewed entries).

Sub-pathway: glycine from L-serine
Step 1 of 1: glycine hydroxymethyltransferase (EC 2.1.2.1). Genes: glyA (BCL64_103133, A0A2T0VQ99), glyA (BCL64_102244, A0A2T0VRJ7), glyA (DFO68_105165, A0A4R6HNT3)
  (6R)-5,10-methylene-5,6,7,8-tetrahydrofolate + glycine + H2O = (6S)-5,6,7,8-tetrahydrofolate + L-serine [RHEA:15481]

Pathway: glycine biosynthesis (amino-acid biosynthesis) in Halomonas ventosae.
